# Purine metabolism - Alloactinosynnema sp. L-07
KEGG pathway alo00230
Organism: Alloactinosynnema sp. L-07 (Prokaryotes > Bacteria > Actinomycetota > Alloactinosynnema)
Projected from a reference pathway through KEGG orthologs, so not all of it need apply to this organism.
Class: Metabolism > Nucleotide metabolism

## De novo purine biosynthesis, PRPP + glutamine => IMP (module M00048, complete in this genome)
1. 5-Phospho-alpha-D-ribose 1-diphosphate + L-Glutamine => 5-Phosphoribosylamine. 5-Phosphoribosylamine + Diphosphate + L-Glutamate <=> L-Glutamine + 5-Phospho-alpha-D-ribose 1-diphosphate + H2O (R01072, EC 2.4.2.14). Catalysed by amidophosphoribosyltransferase: CRK60431.
2. 5-Phosphoribosylamine => 5'-Phosphoribosylglycinamide. ATP + 5-Phosphoribosylamine + Glycine <=> ADP + Orthophosphate + 5'-Phosphoribosylglycinamide (R04144, EC 6.3.4.13). Catalysed by phosphoribosylamine---glycine ligase: CRK60471.
3. 5'-Phosphoribosylglycinamide => 5'-Phosphoribosyl-N-formylglycinamide. 10-Formyltetrahydrofolate + 5'-Phosphoribosylglycinamide <=> Tetrahydrofolate + 5'-Phosphoribosyl-N-formylglycinamide (R04325, EC 2.1.2.2). Catalysed by phosphoribosylglycinamide formyltransferase 1: CRK59904.
4. 5'-Phosphoribosyl-N-formylglycinamide => 2-(Formamido)-N1-(5'-phosphoribosyl)acetamidine. ATP + 5'-Phosphoribosyl-N-formylglycinamide + L-Glutamine + H2O <=> ADP + Orthophosphate + 2-(Formamido)-N1-(5'-phosphoribosyl)acetamidine + L-Glutamate (R04463, EC 6.3.5.3). Catalysed by phosphoribosylformylglycinamidine synthase subunit PurS: CRK60447; phosphoribosylformylglycinamidine synthase subunit PurQ / glutaminase: CRK60446; phosphoribosylformylglycinamidine synthase subunit PurL: CRK60445.
5. 2-(Formamido)-N1-(5'-phosphoribosyl)acetamidine => Aminoimidazole ribotide. ATP + 2-(Formamido)-N1-(5'-phosphoribosyl)acetamidine <=> ADP + Orthophosphate + Aminoimidazole ribotide (R04208, EC 6.3.3.1). Catalysed by phosphoribosylformylglycinamidine cyclo-ligase: CRK60430.
6. Aminoimidazole ribotide => 5-Carboxyamino-1-(5-phospho-D-ribosyl)imidazole. ATP + Aminoimidazole ribotide + HCO3- <=> ADP + Orthophosphate + 5-Carboxyamino-1-(5-phospho-D-ribosyl)imidazole (R07404, EC 6.3.4.18). Catalysed by 5-(carboxyamino)imidazole ribonucleotide synthase: CRK59763.
7. 5-Carboxyamino-1-(5-phospho-D-ribosyl)imidazole <=> 1-(5-Phospho-D-ribosyl)-5-amino-4-imidazolecarboxylate (R07405, EC 5.4.99.18). Catalysed by 5-(carboxyamino)imidazole ribonucleotide mutase: CRK59762.
8. 1-(5-Phospho-D-ribosyl)-5-amino-4-imidazolecarboxylate <=> 1-(5'-Phosphoribosyl)-5-amino-4-(N-succinocarboxamide)-imidazole. ATP + 1-(5-Phospho-D-ribosyl)-5-amino-4-imidazolecarboxylate + L-Aspartate <=> ADP + Orthophosphate + 1-(5'-Phosphoribosyl)-5-amino-4-(N-succinocarboxamide)-imidazole (R04591, EC 6.3.2.6). Catalysed by phosphoribosylaminoimidazole-succinocarboxamide synthase: CRK60453.
9. 1-(5'-Phosphoribosyl)-5-amino-4-(N-succinocarboxamide)-imidazole <=> 1-(5'-Phosphoribosyl)-5-amino-4-imidazolecarboxamide. 1-(5'-Phosphoribosyl)-5-amino-4-(N-succinocarboxamide)-imidazole <=> Fumarate + 1-(5'-Phosphoribosyl)-5-amino-4-imidazolecarboxamide (R04559, EC 4.3.2.2). Catalysed by adenylosuccinate lyase: CRK60456.
10. 1-(5'-Phosphoribosyl)-5-amino-4-imidazolecarboxamide => 1-(5'-Phosphoribosyl)-5-formamido-4-imidazolecarboxamide. 10-Formyltetrahydrofolate + 1-(5'-Phosphoribosyl)-5-amino-4-imidazolecarboxamide <=> Tetrahydrofolate + 1-(5'-Phosphoribosyl)-5-formamido-4-imidazolecarboxamide (R04560, EC 2.1.2.3). Catalysed by phosphoribosylaminoimidazolecarboxamide formyltransferase / IMP cyclohydrolase: CRK59903.
11. 1-(5'-Phosphoribosyl)-5-formamido-4-imidazolecarboxamide <=> IMP. IMP + H2O <=> 1-(5'-Phosphoribosyl)-5-formamido-4-imidazolecarboxamide (R01127, EC 3.5.4.10). Catalysed by phosphoribosylaminoimidazolecarboxamide formyltransferase / IMP cyclohydrolase: CRK59903.

## Guanine ribonucleotide biosynthesis, IMP => GDP,GTP (module M00050, complete in this genome)
1. IMP => Xanthosine 5'-phosphate. IMP + NAD+ + H2O <=> Xanthosine 5'-phosphate + NADH + H+ (R01130, EC 1.1.1.205). Catalysed by IMP dehydrogenase: CRK59942, CRK59943.
2. Xanthosine 5'-phosphate => GMP. ATP + Xanthosine 5'-phosphate + Ammonia <=> AMP + Diphosphate + GMP (R01230, EC 6.3.5.2). Catalysed by GMP synthase (glutamine-hydrolysing): CRK59930. Alternatively: ATP + Xanthosine 5'-phosphate + L-Glutamine + H2O <=> AMP + Diphosphate + GMP + L-Glutamate (R01231, EC 6.3.5.2). Catalysed by GMP synthase (glutamine-hydrolysing): CRK59930.
3. GMP <=> GDP. ATP + GMP <=> ADP + GDP (R00332, EC 2.7.4.8). Catalysed by guanylate kinase: CRK58058.
4. GDP <=> GTP. ATP + GDP <=> ADP + GTP (R00330, EC 2.7.4.6). Catalysed by nucleoside-diphosphate kinase: CRK55471, CRK55472.

## Adenine ribonucleotide biosynthesis, IMP => ADP,ATP (module M00049, complete in this genome)
1. IMP => N6-(1,2-Dicarboxyethyl)-AMP. GTP + IMP + L-Aspartate <=> GDP + Orthophosphate + N6-(1,2-Dicarboxyethyl)-AMP (R01135, EC 6.3.4.4). Catalysed by adenylosuccinate synthase: CRK60475.
2. N6-(1,2-Dicarboxyethyl)-AMP => AMP. N6-(1,2-Dicarboxyethyl)-AMP <=> Fumarate + AMP (R01083, EC 4.3.2.2). Catalysed by adenylosuccinate lyase: CRK60456.
3. AMP <=> ADP. ATP + AMP <=> 2 ADP (R00127, EC 2.7.4.3). Catalysed by adenylate kinase: CRK60008.
4. ADP <=> ATP. ATP + NDP <=> ADP + Nucleoside triphosphate (R00331, EC 2.7.4.6). Catalysed by nucleoside-diphosphate kinase: CRK55471, CRK55472.

## Deoxyribonucleotide biosynthesis, ADP/GDP/CDP/UDP => dATP/dGTP/dCTP/dUTP (module M00053, complete in this genome)
1. ADP => dADP. dADP + Thioredoxin disulfide + H2O <=> Thioredoxin + ADP (R02017, EC 1.17.4.1). Catalysed by ribonucleoside-diphosphate reductase alpha chain: CRK55773, CRK57915; ribonucleoside-diphosphate reductase beta chain: CRK57916.
2. dADP <=> dATP. ATP + dADP <=> ADP + dATP (R01137, EC 2.7.4.6). Catalysed by nucleoside-diphosphate kinase: CRK55471, CRK55472.
3. New starting compound: GDP => dGDP. dGDP + Thioredoxin disulfide + H2O <=> GDP + Thioredoxin (R02019, EC 1.17.4.1). Catalysed by ribonucleoside-diphosphate reductase alpha chain: CRK55773, CRK57915; ribonucleoside-diphosphate reductase beta chain: CRK57916.
4. dGDP <=> dGTP. ATP + dGDP <=> ADP + dGTP (R01857, EC 2.7.4.6). Catalysed by nucleoside-diphosphate kinase: CRK55471, CRK55472.
5. New starting compound: CDP => dCDP. dCDP + Thioredoxin disulfide + H2O <=> Thioredoxin + CDP (R02024, EC 1.17.4.1). Catalysed by ribonucleoside-diphosphate reductase alpha chain: CRK55773, CRK57915; ribonucleoside-diphosphate reductase beta chain: CRK57916.
6. dCDP => dCTP. ATP + dCDP <=> ADP + dCTP (R02326, EC 2.7.4.6). Catalysed by nucleoside-diphosphate kinase: CRK55471, CRK55472.
7. New starting compound: UDP => dUDP. dUDP + Thioredoxin disulfide + H2O <=> Thioredoxin + UDP (R02018, EC 1.17.4.1). Catalysed by ribonucleoside-diphosphate reductase alpha chain: CRK55773, CRK57915; ribonucleoside-diphosphate reductase beta chain: CRK57916.
8. dUDP => dUTP. ATP + dUDP <=> ADP + dUTP (R02331, EC 2.7.4.6). Catalysed by nucleoside-diphosphate kinase: CRK55471, CRK55472.

## Purine degradation, xanthine => urea (module M00546, partly present)
1. Xanthine => Urate. Reaction R02103 or R02107. No gene is listed for this step.
2. Urate => 5-Hydroxyisourate. Urate + Oxygen + H2O <=> 5-Hydroxyisourate + Hydrogen peroxide (R02106, EC 1.7.3.3). Catalysed by urate oxidase: CRK55966.
3. 5-Hydroxyisourate => 5-Hydroxy-2-oxo-4-ureido-2,5-dihydro-1H-imidazole-5-carboxylate. 5-Hydroxyisourate + H2O <=> 5-Hydroxy-2-oxo-4-ureido-2,5-dihydro-1H-imidazole-5-carboxylate (R06601, EC 3.5.2.17). Catalysed by 5-hydroxyisourate hydrolase: CRK55965.
4. 5-Hydroxy-2-oxo-4-ureido-2,5-dihydro-1H-imidazole-5-carboxylate => (S)-Allantoin. 5-Hydroxy-2-oxo-4-ureido-2,5-dihydro-1H-imidazole-5-carboxylate <=> (S)-Allantoin + CO2 (R06604, EC 4.1.1.97). Catalysed by 2-oxo-4-hydroxy-4-carboxy-5-ureidoimidazoline decarboxylase: CRK55964.
5. (S)-Allantoin <=> Allantoate. (S)-Allantoin + H2O <=> Allantoate (R02425, EC 3.5.2.5). Catalysed by allantoinase: CRK58642.
6. Allantoate <=> Urea. Allantoate + H2O <=> (S)-Ureidoglycolate + Urea (R02422, EC 3.5.3.4). Catalysed by allantoicase: CRK58641.

## Adenine ribonucleotide degradation, AMP => Urate (module M00958, partly present)
1. AMP => IMP. Reaction R00181. No gene is listed for this step.
2. IMP => Inosine. IMP + H2O <=> Inosine + Orthophosphate (R01126, EC 3.1.3.5). Catalysed by 5'-nucleotidase: CRK58022; 5'-nucleotidase: CRK61291.
3. From the substrate of step 1: AMP => Adenosine. AMP + H2O <=> Adenosine + Orthophosphate (R00183, EC 3.1.3.5). Catalysed by 5'-nucleotidase: CRK58022; 5'-nucleotidase: CRK61291.
4. Adenosine => Inosine. Adenosine + H2O <=> Inosine + Ammonia (R01560, EC 3.5.4.4). Catalysed by adenosine deaminase: CRK57129, CRK59845; purine-nucleoside/S-methyl-5'-thioadenosine phosphorylase / adenosine deaminase: CRK58421.
5. Inosine <=> Hypoxanthine. Inosine + Orthophosphate <=> Hypoxanthine + alpha-D-Ribose 1-phosphate (R01863, EC 2.4.2.1). Catalysed by purine-nucleoside phosphorylase: CRK59816; purine-nucleoside/S-methyl-5'-thioadenosine phosphorylase / adenosine deaminase: CRK58421.
6. Hypoxanthine => Xanthine. Reaction R01768 or R01769. No gene is listed for this step.
7. Xanthine => Urate. Reaction R02103 or R02107. No gene is listed for this step.

## Guanine ribonucleotide degradation, GMP => Urate (module M00959, partly present)
1. GMP => Guanosine. GMP + H2O <=> Guanosine + Orthophosphate (R01227, EC 3.1.3.5). Catalysed by 5'-nucleotidase: CRK58022; 5'-nucleotidase: CRK61291.
2. Guanosine <=> Guanine. Guanosine + Orthophosphate <=> Guanine + alpha-D-Ribose 1-phosphate (R02147, EC 2.4.2.1). Catalysed by purine-nucleoside phosphorylase: CRK59816; purine-nucleoside/S-methyl-5'-thioadenosine phosphorylase / adenosine deaminase: CRK58421.
3. Guanine => Xanthine. Guanine + H2O <=> Xanthine + Ammonia (R01676, EC 3.5.4.3). Catalysed by guanine deaminase: CRK57419.
4. Xanthine => Urate. Reaction R02103 or R02107. No gene is listed for this step.

## Further reactions
  D-Ribose 5-phosphate => 5-Phospho-alpha-D-ribose 1-diphosphate. ATP + D-Ribose 5-phosphate <=> AMP + 5-Phospho-alpha-D-ribose 1-diphosphate (R01049, EC 2.7.6.1). Catalysed by ribose-phosphate pyrophosphokinase: CRK61503.
  1-(5'-Phosphoribosyl)-5-amino-4-imidazolecarboxamide <=> 5-Amino-4-imidazolecarboxyamide. 1-(5'-Phosphoribosyl)-5-amino-4-imidazolecarboxamide + Diphosphate <=> 5-Amino-4-imidazolecarboxyamide + 5-Phospho-alpha-D-ribose 1-diphosphate (R04378, EC 2.4.2.7). Catalysed by adenine phosphoribosyltransferase: CRK58114.
  Hypoxanthine => IMP. IMP + Diphosphate <=> Hypoxanthine + 5-Phospho-alpha-D-ribose 1-diphosphate (R01132, EC 2.4.2.8). Catalysed by hypoxanthine phosphoribosyltransferase: CRK61131.
  Adenine <=> Deoxyadenosine. Deoxyadenosine + Orthophosphate <=> Adenine + 2-Deoxy-D-ribose 1-phosphate (R02557, EC 2.4.2.1). Catalysed by purine-nucleoside phosphorylase: CRK59816.
  dAMP <=> dADP. ATP + dAMP <=> ADP + dADP (R01547, EC 2.7.4.3). Catalysed by adenylate kinase: CRK60008.
  dAMP <=> Deoxyadenosine. dAMP + H2O <=> Deoxyadenosine + Orthophosphate (R02088, EC 3.1.3.5). Catalysed by 5'-nucleotidase: CRK58022; 5'-nucleotidase: CRK61291.
  Deoxyadenosine => Deoxyinosine. Deoxyadenosine + H2O <=> Deoxyinosine + Ammonia (R02556, EC 3.5.4.4). Catalysed by adenosine deaminase: CRK57129, CRK59845.
  Deoxyinosine <=> Hypoxanthine. Deoxyinosine + Orthophosphate <=> Hypoxanthine + 2-Deoxy-D-ribose 1-phosphate (R02748, EC 2.4.2.1). Catalysed by purine-nucleoside phosphorylase: CRK59816.
  AMP <=> Adenine. AMP + Diphosphate <=> Adenine + 5-Phospho-alpha-D-ribose 1-diphosphate (R00190, EC 2.4.2.7). Catalysed by adenine phosphoribosyltransferase: CRK58114.
  Adenosine <=> AMP. ATP + Adenosine <=> ADP + AMP (R00185, EC 2.7.1.20). Catalysed by adenosine kinase: CRK55676.
  Adenosine <=> Adenine. Adenosine + Orthophosphate <=> Adenine + alpha-D-Ribose 1-phosphate (R01561, EC 2.4.2.1). Catalysed by purine-nucleoside phosphorylase: CRK59816; purine-nucleoside/S-methyl-5'-thioadenosine phosphorylase / adenosine deaminase: CRK58421.
  Xanthine => Xanthosine 5'-phosphate. Xanthosine 5'-phosphate + Diphosphate <=> Xanthine + 5-Phospho-alpha-D-ribose 1-diphosphate (R02142, EC 2.4.2.8). Catalysed by hypoxanthine phosphoribosyltransferase: CRK61131.
  Xanthosine 5'-phosphate => Xanthosine. Xanthosine 5'-phosphate + H2O <=> Xanthosine + Orthophosphate (R02719, EC 3.1.3.5). Catalysed by 5'-nucleotidase: CRK58022; 5'-nucleotidase: CRK61291.
  Xanthosine <=> Xanthine. Xanthosine + Orthophosphate <=> Xanthine + alpha-D-Ribose 1-phosphate (R02297, EC 2.4.2.1). Catalysed by purine-nucleoside phosphorylase: CRK59816.
  ADP => P1,P4-Bis(5'-adenosyl)tetraphosphate. ADP + ATP <=> Orthophosphate + P1,P4-Bis(5'-adenosyl)tetraphosphate (R00126, EC 2.7.7.53). Catalysed by ATP adenylyltransferase: CRK58139.
  ATP => 3',5'-Cyclic AMP. ATP <=> 3',5'-Cyclic AMP + Diphosphate (R00089, EC 4.6.1.1). Catalysed by adenylate cyclase: CRK54990, CRK58984, CRK60383; adenylate cyclase, class 2: CRK55888.
  GMP => IMP. IMP + Ammonia + NADP+ <=> GMP + NADPH + H+ (R01134, EC 1.7.1.7). Catalysed by GMP reductase: CRK61599.
  Guanine => GMP. GMP + Diphosphate <=> Guanine + 5-Phospho-alpha-D-ribose 1-diphosphate (R01229, EC 2.4.2.8). Catalysed by hypoxanthine phosphoribosyltransferase: CRK61131.
  dGTP => dGMP. dGTP + H2O <=> dGMP + Diphosphate (R01855, EC 3.6.1.-). Catalysed by XTP/dITP diphosphohydrolase: CRK62192.
  dGMP <=> Deoxyguanosine. dGMP + H2O <=> Deoxyguanosine + Orthophosphate (R01968, EC 3.1.3.5). Catalysed by 5'-nucleotidase: CRK58022; 5'-nucleotidase: CRK61291.
  dGMP <=> dGDP. ATP + dGMP <=> ADP + dGDP (R02090, EC 2.7.4.8). Catalysed by guanylate kinase: CRK58058.
  N6-Succino-2-amino-2'-deoxyadenylate => dZMP. N6-Succino-2-amino-2'-deoxyadenylate <=> dZMP + Fumarate (R12851, EC 4.3.2.2). Catalysed by adenylosuccinate lyase: CRK60456.
  dZMP => dZDP. dZMP + ATP <=> dZDP + ADP (R12852, EC 2.7.4.8). Catalysed by guanylate kinase: CRK58058.
  dZDP => dZTP. dZDP + ATP <=> dZTP + ADP (R12853, EC 2.7.4.6). Catalysed by nucleoside-diphosphate kinase: CRK55471, CRK55472.
  Deoxyguanosine <=> Guanine. Deoxyguanosine + Orthophosphate <=> Guanine + 2-Deoxy-D-ribose 1-phosphate (R01969, EC 2.4.2.1). Catalysed by purine-nucleoside phosphorylase: CRK59816.
  dGTP => Deoxyguanosine. dGTP + H2O <=> Deoxyguanosine + Triphosphate (R01856, EC 3.1.5.1). Catalysed by dGTPase: CRK55573, CRK56379.
  GTP => Guanosine 3'-diphosphate 5'-triphosphate. ATP + GTP <=> AMP + Guanosine 3'-diphosphate 5'-triphosphate (R00429, EC 2.7.6.5). Catalysed by GTP diphosphokinase / guanosine-3',5'-bis(diphosphate) 3'-diphosphatase: CRK58113.
  Guanosine 3'-diphosphate 5'-triphosphate <=> Guanosine 3',5'-bis(diphosphate). Guanosine 3'-diphosphate 5'-triphosphate + H2O <=> Guanosine 3',5'-bis(diphosphate) + Orthophosphate (R03409, EC 3.6.1.11, 3.6.1.40). Catalysed by exopolyphosphatase / guanosine-5'-triphosphate,3'-diphosphate pyrophosphatase: CRK60225, CRK61529.
  Guanosine 3',5'-bis(diphosphate) <=> GDP. Guanosine 3',5'-bis(diphosphate) + H2O <=> GDP + Diphosphate (R00336, EC 3.1.7.2). Catalysed by GTP diphosphokinase / guanosine-3',5'-bis(diphosphate) 3'-diphosphatase: CRK58113.
  GTP => 3',5'-Cyclic GMP. GTP <=> 3',5'-Cyclic GMP + Diphosphate (R00434, EC 4.6.1.1). Catalysed by adenylate cyclase: CRK54990, CRK58984, CRK60383; adenylate cyclase, class 2: CRK55888.
  IDP <=> ITP. ATP + IDP <=> ADP + ITP (R00722, EC 2.7.4.6). Catalysed by nucleoside-diphosphate kinase: CRK55471, CRK55472.
  ITP => IMP. ITP + H2O <=> IMP + Diphosphate (R00720, EC 3.6.1.66). Catalysed by XTP/dITP diphosphohydrolase: CRK62192.
  XTP => Xanthosine 5'-phosphate. XTP + H2O <=> Xanthosine 5'-phosphate + Diphosphate (R02720, EC 3.6.1.66). Catalysed by XTP/dITP diphosphohydrolase: CRK62192.
  dIDP <=> dITP. ATP + dIDP <=> ADP + dITP (R03530, EC 2.7.4.6). Catalysed by nucleoside-diphosphate kinase: CRK55471, CRK55472.
  dITP => 2'-Deoxyinosine 5'-phosphate. dITP + H2O <=> 2'-Deoxyinosine 5'-phosphate + Diphosphate (R03531, EC 3.6.1.66). Catalysed by XTP/dITP diphosphohydrolase: CRK62192.
  Sulfate => Adenylyl sulfate. ATP + Sulfate <=> Diphosphate + Adenylyl sulfate (R00529, EC 2.7.7.4). Catalysed by sulfate adenylyltransferase subunit 1: CRK55537; sulfate adenylyltransferase subunit 2: CRK55538.
  Adenylyl sulfate => P1,P4-Bis(5'-adenosyl)tetraphosphate. Adenylyl sulfate + ATP <=> Sulfate + P1,P4-Bis(5'-adenosyl)tetraphosphate (R01618, EC 2.7.7.53). Catalysed by ATP adenylyltransferase: CRK58139.

## Modules complete in this genome
  De novo purine biosynthesis, PRPP + glutamine => IMP (M00048)
  Adenine ribonucleotide biosynthesis, IMP => ADP,ATP (M00049)
  Guanine ribonucleotide biosynthesis, IMP => GDP,GTP (M00050)
  Deoxyribonucleotide biosynthesis, ADP/GDP/CDP/UDP => dATP/dGTP/dCTP/dUTP (M00053)
  PRPP biosynthesis, ribose-5P => PRPP (M00005)
